Organism: Granulosicoccus antarcticus IMCC3135. Proteins placed by automatic annotation (unreviewed entries).

Sub-pathway: heme O from protoheme
Step 1 of 1: heme o synthase (EC 2.5.1.141). Genes: ctaB (IMCC3135_05215, A0A2Z2NIJ2)
  heme b + (2E,6E)-farnesyl diphosphate + H2O = Fe(II)-heme o + diphosphate [RHEA:28070]

Pathway: heme O biosynthesis (porphyrin-containing compound metabolism) in Granulosicoccus antarcticus IMCC3135.
